# Vibrio cholerae infection - Legionella fallonii
KEGG pathway lfa05110
Organism: Legionella fallonii (Prokaryotes > Bacteria > other Gammaproteobacteria > Legionella)
Derived from the reference map by orthology, which does not show that the pathway is active here.
Class: Human Diseases > Infectious disease: bacterial

Cholera toxin (CTX) is one of the main virulence factors of Vibrio cholerae. Once secreted, CTX B-chain (CTXB) binds to ganglioside GM1 on the surface of the host's cells. After binding takes place, the entire CTX complex is carried from plasma membrane (PM) to endoplasmic reticulum (ER). In the ER, the A-chain (CTXA) is recognized by protein disulfide isomerase (PDI), unfolded, and delivered to the membrane where the membrane-associated ER-oxidase, Ero1, oxidizes PDI to release the CTXA into the protein-conducting channel, Sec61. CTXA is then retro-translocated to the cytosol and induces water and electrolyte secretion by increasing cAMP levels via adenylate cyclase (AC) to exert toxicity. Other than CTX, Vibrio cholerae generates several toxins that are perilous to eukaryotic cells. Zonula occludens toxin (ZOT) causes tight junction disruption through protein kinase C-dependent actin polymerization. RTX toxin (RtxA) causes actin depolymerization by covalently cross-linking actin monomers into dimers, trimers, and higher multimers. Vibrio cholerae cytolysin (VCC) is an important pore-forming toxin. The assembly of VCC anion channels in cells cause vacuolization and lysis.

Genes:
* LFA_0023: vibriolysin [K08604; EC 3.4.24.25]
